# Various types of N-glycan biosynthesis - Betta splendens (Siamese fighting fish)
KEGG pathway bspl00513
Organism: Betta splendens (Siamese fighting fish) (Eukaryotes > Animals > Fishes > other Teleostei)
Genes are placed on KEGG's reference pathway by orthology. The organism may not use every step.
Class: Metabolism > Glycan biosynthesis and metabolism

[Reactions]
* (Glc)3 (GlcNAc)2 (Man)9 (PP-Dol)1 + Protein asparagine => Dolichyl diphosphate + (Glc)3 (GlcNAc)2 (Man)9 (Asn)1. Protein asparagine + G00008 <=> Dolichyl diphosphate + G00009 (R05976, EC 2.4.99.18). Catalysed by dolichyl-diphosphooligosaccharide---protein glycosyltransferase subunit 4: ost4 (114849463); dolichyl-diphosphooligosaccharide---protein glycosyltransferase: 114843687, 114865289, stt3a (114869369); dolichyl-diphosphooligosaccharide---protein glycosyltransferase subunit 1 (ribophorin I): rpn1 (114856080); dolichyl-diphosphooligosaccharide---protein glycosyltransferase subunit 2 (ribophorin II): rpn2 (114855923); dolichyl-diphosphooligosaccharide---protein glycosyltransferase subunit DAD1/OST2: dad1 (114844840); dolichyl-diphosphooligosaccharide---protein glycosyltransferase subunit DDOST/WBP1: ddost (114859325); dolichyl-diphosphooligosaccharide---protein glycosyltransferase subunit MAGT1/TUSC3: tusc3 (114855276), magt1 (114864418); oligosaccharyltransferase complex subunit OSTC: ostc (114869517); transmembrane protein 258: tmem258 (114857859); dolichyl-diphosphooligosaccharide--protein glycosyltransferase subunit KCP2: krtcap2 (114843192).
* (GlcNAc)2 (Man)9 (Asn)1 => (GlcNAc)2 (Man)8 (Asn)1. H2O + G00011 <=> D-Mannose + G10694 (R06722, EC 3.2.1.209). Catalysed by endoplasmic reticulum Man9GlcNAc2 1,2-alpha-mannosidase: man1b1a (114867107).
* (GlcNAc)2 (Man)8 (Asn)1 => (GlcNAc)2 (Man)5 (Asn)1. G10694 + 3 H2O <=> G00012 + 3 D-Mannose (R12479, EC 3.2.1.113). Catalysed by mannosyl-oligosaccharide alpha-1,2-mannosidase: 114843717, man1a2 (114847258), man1a1 (114849431).
* (GlcNAc)2 (Man)5 (Asn)1 => (GlcNAc)3 (Man)5 (Asn)1. UDP-N-acetyl-D-glucosamine + G00012 <=> UDP + G00013 (R05983, EC 2.4.1.101). Catalysed by alpha-1,3-mannosyl-glycoprotein beta-1,2-N-acetylglucosaminyltransferase: mgat1a (114843134), mgat1b (114865256).
* (GlcNAc)3 (Man)5 (Asn)1 => (GlcNAc)3 (Man)3 (Asn)1. G00013 + 2 H2O <=> G00014 + 2 alpha-D-Mannose (R05984, EC 3.2.1.114). Catalysed by alpha-mannosidase II: man2a2 (114856995), man2a1 (114867106).
* (GlcNAc)3 (Man)3 (Asn)1 => (GlcNAc)4 (Man)3 (Asn)1. UDP-N-acetyl-D-glucosamine + G00014 <=> UDP + G00015 (R05985, EC 2.4.1.143). Catalysed by alpha-1,6-mannosyl-glycoprotein beta-1,2-N-acetylglucosaminyltransferase: si:ch73-91k6.2 (114849593), mgat2 (114849823).
* (GlcNAc)4 (Man)3 (Asn)1 => Core fucose. GDP-L-fucose + G00015 <=> GDP + Core fucose (R05988, EC 2.4.1.68). Catalysed by glycoprotein 6-alpha-L-fucosyltransferase: fut8b (114849886).
* Core fucose => (Gal)2 (GlcNAc)4 (LFuc)1 (Man)3 (Asn)1. 2 UDP-D-galactose + Core fucose <=> 2 UDP + G00017 (R05989, EC 2.4.1.38). Catalysed by beta-1,4-galactosyltransferase 1: 114854399, 114864146, 114864147, 114869532; beta-1,4-galactosyltransferase 2: b4galt2 (114843885); beta-1,4-galactosyltransferase 3: si:dkey-199f5.8 (114842789), b4galt3 (114858227).
* (GlcNAc)3 (Man)3 (Asn)1 => (GlcNAc)3 (LFuc)1 (Man)3 (Asn)1. GDP-L-fucose + G00014 <=> GDP + G10770 (R09319, EC 2.4.1.68). Catalysed by glycoprotein 6-alpha-L-fucosyltransferase: fut8b.
* (Gal)1 (GlcNAc)3 (LFuc)1 (Man)3 (Asn)1 => (Gal)1 (GlcNAc)2 (LFuc)1 (Man)3 (Asn)1. G13057 + H2O <=> N-Acetyl-D-glucosamine + G13058 (R09323, EC 3.2.1.52). Catalysed by hexosaminidase: hexd (114845301).
* UDP-N-acetyl-D-glucosamine + N-Acetyl-D-glucosaminyldiphosphodolichol <=> UDP + N,N'-Chitobiosyldiphosphodolichol (R05970, EC 2.4.1.141). Catalysed by beta-1,4-N-acetylglucosaminyltransferase: alg13 (114857348), zgc:92907 (114865018); beta-1,4-N-acetylglucosaminyltransferase: alg14 (114854251).
* GDP-D-mannose + N,N'-Chitobiosyldiphosphodolichol <=> GDP + G00003 (R05972, EC 2.4.1.142). Catalysed by beta-1,4-mannosyltransferase: alg1 (114860525).
* GDP-D-mannose + G00003 <=> GDP + G00004 (R05973, EC 2.4.1.132). Catalysed by alpha-1,3/alpha-1,6-mannosyltransferase: alg2 (114843469).
* UDP-N-acetyl-D-glucosamine + G00015 <=> UDP + G00020 (R05987, EC 2.4.1.145). Catalysed by alpha-1,3-mannosylglycoprotein beta-1,4-N-acetylglucosaminyltransferase A/B: mgat4a (114846724), mgat4b (114863979), 114864394.
* G00005 + GDP-D-mannose <=> G10526 + GDP (R06127, EC 2.4.1.131). Catalysed by alpha-1,2-mannosyltransferase: 114846718, alg11 (114870176).
* G10526 + GDP-D-mannose <=> G00006 + GDP (R06128, EC 2.4.1.131). Catalysed by alpha-1,2-mannosyltransferase: 114846718, alg11.
* GDP-D-mannose + G00004 <=> GDP + G00005 (R06238, EC 2.4.1.257). Catalysed by alpha-1,3/alpha-1,6-mannosyltransferase: alg2.
* Dolichyl phosphate D-mannose + G00006 <=> Dolichyl phosphate + G10595 (R06258, EC 2.4.1.258). Catalysed by alpha-1,3-mannosyltransferase: alg3 (114844849).
* Dolichyl phosphate D-mannose + G10596 <=> Dolichyl phosphate + G10597 (R06260, EC 2.4.1.260). Catalysed by alpha-1,6-mannosyltransferase: alg12 (114861967).
* Dolichyl phosphate D-mannose + G10597 <=> Dolichyl phosphate + G00007 (R06261, EC 2.4.1.261). Catalysed by alpha-1,2-mannosyltransferase: alg9 (114869787).

[Interactions and regulation (reference wiring, genes placed by orthology)]
* man1b1a is linked to man1a2/man1a1/114843717 [MAN1A_C] (relation type not given).
* man1a2/man1a1/114843717 [MAN1A_C] is linked to mgat1a/mgat1b (relation type not given).
* mgat1a/mgat1b is linked to man2a2/man2a1 (relation type not given).
* man2a2/man2a1 is linked to mgat2/si:ch73-91k6.2 (relation type not given).

[Other genes on the map]
* st3gal3b (114845170): ST3 beta-galactoside alpha-2,3-sialyltransferase 3b isoform X1 [K00781; EC 2.4.3.6]
* st3gal3a (114853046): ST3 beta-galactoside alpha-2,3-sialyltransferase 3a isoform X1 [K00781; EC 2.4.3.6]
* b4galnt3b (114857690): beta-1,4-N-acetylgalactosaminyltransferase 3 isoform X1 [K09656; EC 2.4.1.244]
* b4galnt4a (114857636): N-acetyl-beta-glucosaminyl-glycoprotein 4-beta-N-acetylgalactosaminyltransferase 1 [K09657; EC 2.4.1.244]
* hexa (114856783): beta-hexosaminidase subunit alpha isoform X1 [K12373; EC 3.2.1.52]
* hexb (114866616): beta-hexosaminidase subunit beta isoform X1 [K12373; EC 3.2.1.52]
* mgat4c (114857063): alpha-1,3-mannosyl-glycoprotein 4-beta-N-acetylglucosaminyltransferase C isoform X1 [K13748; EC 2.4.1.201, 2.4.1.145]
* 114857320: alpha-1,3-mannosyl-glycoprotein 4-beta-N-acetylglucosaminyltransferase C-like isoform X1 [K13748; EC 2.4.1.201, 2.4.1.145]
* zgc:101663 (114858890): alpha-1,3-mannosyl-glycoprotein 4-beta-N-acetylglucosaminyltransferase C [K13748; EC 2.4.1.201, 2.4.1.145]

[Modules complete in this genome]
* N-glycosylation by oligosaccharyltransferase (M00072)
